Organism: Crassaminicella indica 143-21, genome GCF_019203185.1 (Clostridia); 19 of 26 orthologous groups of one pathway present.

- AlaS, Alanyl-tRNA synthetase (COG0013; EC 6.1.1.7): KVH43_RS11530 (WP_218282672.1, 878 aa), KVH43_RS12890 (WP_218282919.1, 400 aa)
  tRNA(Ala) + L-alanine + ATP = L-alanyl-tRNA(Ala) + AMP + diphosphate
- AsnS, Aspartyl/asparaginyl-tRNA synthetase (COG0017; EC 6.1.1.22): KVH43_RS06150 (WP_218283953.1, 463 aa)
  tRNA(Asn) + L-asparagine + ATP = L-asparaginyl-tRNA(Asn) + AMP + diphosphate + H(+)
- ArgS, Arginyl-tRNA synthetase (COG0018; EC 6.1.1.19): KVH43_RS00670 (WP_218283029.1, 566 aa), KVH43_RS03385 (WP_218283471.1, 260 aa)
  tRNA(Arg) + L-arginine + ATP = L-arginyl-tRNA(Arg) + AMP + diphosphate
- AspS, Aspartyl-tRNA synthetase (COG0173; EC 6.1.1.12): KVH43_RS11365 (WP_218282642.1, 593 aa)
  tRNA(Asp) + L-aspartate + ATP = L-aspartyl-tRNA(Asp) + AMP + diphosphate
- CysS, Cysteinyl-tRNA synthetase (COG0215; EC 6.1.1.16): KVH43_RS06270 (WP_218283974.1, 465 aa)
  tRNA(Cys) + L-cysteine + ATP = L-cysteinyl-tRNA(Cys) + AMP + diphosphate
- GRS1, Glycyl-tRNA synthetase (COG0423; EC 6.1.1.14): KVH43_RS10075 (WP_218282406.1, 462 aa)
  tRNA(Gly) + glycine + ATP = glycyl-tRNA(Gly) + AMP + diphosphate
- HisS, Histidyl-tRNA synthetase (COG0124; EC 6.1.1.21): KVH43_RS11360 (WP_218282641.1, 419 aa)
  tRNA(His) + L-histidine + ATP = L-histidyl-tRNA(His) + AMP + diphosphate + H(+)
- IleS, Isoleucyl-tRNA synthetase (COG0060; EC 6.1.1.5): KVH43_RS09020 (WP_218282212.1, 1035 aa)
  tRNA(Ile) + L-isoleucine + ATP = L-isoleucyl-tRNA(Ile) + AMP + diphosphate
- LeuS, Leucyl-tRNA synthetase (COG0495; EC 6.1.1.4): KVH43_RS11180 (WP_218282607.1, 821 aa)
  tRNA(Leu) + L-leucine + ATP = L-leucyl-tRNA(Leu) + AMP + diphosphate
- LysU, Lysyl-tRNA synthetase (class II) (COG1190; EC 6.1.1.6): KVH43_RS06095 (WP_218283946.1, 491 aa)
  tRNA(Lys) + L-lysine + ATP = L-lysyl-tRNA(Lys) + AMP + diphosphate
- MetG, Methionyl-tRNA synthetase (COG0143; EC 6.1.1.10): KVH43_RS03870 (WP_218283563.1, 643 aa)
  tRNA(Met) + L-methionine + ATP = L-methionyl-tRNA(Met) + AMP + diphosphate
- PheS, Phenylalanyl-tRNA synthetase alpha subunit (COG0016; EC 6.1.1.20): KVH43_RS00765 (WP_218283047.1, 339 aa)
  tRNA(Phe) + L-phenylalanine + ATP = L-phenylalanyl-tRNA(Phe) + AMP + diphosphate + H(+)
- PheT, Phenylalanyl-tRNA synthetase beta subunit (COG0072; EC 6.1.1.20): KVH43_RS00760 (WP_218283046.1, 798 aa)
  tRNA(Phe) + L-phenylalanine + ATP = L-phenylalanyl-tRNA(Phe) + AMP + diphosphate + H(+)
- ProS, Prolyl-tRNA synthetase (COG0442; EC 6.1.1.15): KVH43_RS06250 (WP_218283970.1, 480 aa), KVH43_RS06255 (WP_218283971.1, 529 aa)
  tRNA(Pro) + L-proline + ATP = L-prolyl-tRNA(Pro) + AMP + diphosphate
- SerS, Seryl-tRNA synthetase (COG0172; EC 6.1.1.11): KVH43_RS04285 (WP_218283636.1, 425 aa)
  (1) tRNA(Ser) + L-serine + ATP = L-seryl-tRNA(Ser) + AMP + diphosphate + H(+). (2) tRNA(Sec) + L-serine + ATP = L-seryl-tRNA(Sec) + AMP + diphosphate + H(+)
- TrpS, Tryptophanyl-tRNA synthetase (COG0180; EC 6.1.1.2): KVH43_RS04790 (WP_218283728.1, 335 aa)
  tRNA(Trp) + L-tryptophan + ATP = L-tryptophyl-tRNA(Trp) + AMP + diphosphate + H(+)
- TyrS, Tyrosyl-tRNA synthetase (COG0162; EC 6.1.1.1): KVH43_RS05490 (WP_218283841.1, 408 aa)
  tRNA(Tyr) + L-tyrosine + ATP = L-tyrosyl-tRNA(Tyr) + AMP + diphosphate + H(+)
- ThrS, Threonyl-tRNA synthetase (COG0441; EC 6.1.1.3): KVH43_RS00825 (WP_255547831.1, 634 aa), KVH43_RS09610 (WP_218282323.1, 554 aa)
  tRNA(Thr) + L-threonine + ATP = L-threonyl-tRNA(Thr) + AMP + diphosphate + H(+)
- ValS, Valyl-tRNA synthetase (COG0525; EC 6.1.1.9): KVH43_RS09195 (WP_218284132.1, 886 aa)
  tRNA(Val) + L-valine + ATP = L-valyl-tRNA(Val) + AMP + diphosphate
Not found in this genome: GatA (COG0154), GatB (COG0064), GatC (COG0721), GlyS (COG0751), GlyQ (COG0752), LysS (COG1384), SepRS (COG2024)

Pathway or system: Aminoacyl-tRNA synthetases.
